Protein neddylation in Bondarzewia mesenterica

Class: Protein modification. Proteins placed by automatic annotation (unreviewed entries).

Other members. Genes: EW146_g8138 (A0A4S4LHE8), EW146_g7618 (A0A4S4LKB3)
